KBase model GCF_000754265.1: One carbon pool by folate
Organism: Candidatus Palibaumannia cicadellinicola
7 reactions and 4 genes.
The model file names no subsystems; reactions are grouped by the subsystem or pathway that their identifiers have in BiGG, VMH, KEGG or MetaCyc, so a group may be only a fragment of its pathway.

1. 5-methyltetrahydrofolate:NADP+ oxidoreductase, EC 1.5.1.20
   NADP + 5-Methyltetrahydrofolate <-> NADPH + H+ + 5-10-Methylenetetrahydrofolate  (cytosol)
   Genes: IM45_RS00890

2. 5,10-methylenetetrahydrofolate:NADP+ oxidoreductase, EC 1.5.1.5
   NADP + 5-10-Methylenetetrahydrofolate <-> NADPH + 5-10-Methenyltetrahydrofolate  (cytosol)
   Genes: IM45_RS00690

3. 5,10-Methenyltetrahydrofolate 5-hydrolase(decyclizing), EC 3.5.4.9
   H2O + 5-10-Methenyltetrahydrofolate <-> H+ + 10-Formyltetrahydrofolate  (cytosol)
   Genes: IM45_RS00690

4. 5-methyltetrahydrofolate:NAD+ oxidoreductase, EC 1.5.1.20
   NAD + 5-Methyltetrahydrofolate <-> NADH + H+ + 5-10-Methylenetetrahydrofolate  (cytosol)
   Genes: IM45_RS00890

5. 5-Formyltetrahydrofolate cyclo-ligase (ADP-forming), EC 6.3.3.2
   ATP + 5-Formyltetrahydrofolate -> ADP + Phosphate + 5-10-Methenyltetrahydrofolate  (cytosol)
   Genes: IM45_RS03570

6. 5,6,7,8-Tetrahydrofolate:NADP+ oxidoreductase, EC 1.5.1.3
   NADP + Tetrahydrofolate <-> NADPH + H+ + Dihydrofolate  (cytosol)
   Genes: IM45_RS03105

7. Dihydrofolate:NADP+ oxidoreductase, EC 1.5.1.3
   NADP + Dihydrofolate <-> NADPH + H+ + Folate  (cytosol)
   Genes: IM45_RS03105

Genes: IM45_RS00890, IM45_RS00690, IM45_RS03570, IM45_RS03105